Xylene degradation - Mycolicibacterium phocaicum
KEGG pathway mphu00622
Organism: Mycolicibacterium phocaicum (Prokaryotes > Bacteria > Actinomycetota > Mycolicibacterium)
Genes are placed on KEGG's reference pathway by orthology. The organism may not use every step.
Class: Metabolism > Xenobiotics biodegradation and metabolism

Reactions
4-Methylbenzyl alcohol => p-Tolualdehyde. 4-Methylbenzyl alcohol + NAD+ <=> p-Tolualdehyde + NADH + H+ (R05282, EC 1.1.1.90). Catalysed by aryl-alcohol dehydrogenase: MPHO_51120, MPHO_56090, MPHO_40160.
2-Methylbenzyl alcohol => 2-Methylbenzaldehyde. 2-Methylbenzyl alcohol + NAD+ <=> 2-Methylbenzaldehyde + NADH + H+ (R05348, EC 1.1.1.90). Catalysed by aryl-alcohol dehydrogenase: MPHO_51120, MPHO_56090, MPHO_40160.
3-Methylbenzyl alcohol => 3-Methylbenzaldehyde. 3-Methylbenzyl alcohol + NAD+ <=> 3-Methylbenzaldehyde + NADH + H+ (R05347, EC 1.1.1.90). Catalysed by aryl-alcohol dehydrogenase: MPHO_51120, MPHO_56090, MPHO_40160.
2-Hydroxy-2,4-pentadienoate => 4-Hydroxy-2-oxopentanoate. 2-Hydroxy-2,4-pentadienoate + H2O <=> 4-Hydroxy-2-oxopentanoate (R02601, EC 4.2.1.80). Catalysed by 2-keto-4-pentenoate hydratase: MPHO_44000, MPHO_21640.
4-Hydroxy-2-oxopentanoate => Pyruvate + Acetaldehyde. Acetaldehyde + Pyruvate <=> 4-Hydroxy-2-oxopentanoate (R00750, EC 4.1.3.39). Catalysed by 4-hydroxy 2-oxovalerate aldolase: bphI-2 (MPHO_44020), mhpE (MPHO_21660).
Acetaldehyde <=> Acetyl-CoA. Acetaldehyde + CoA + NAD+ <=> Acetyl-CoA + NADH + H+ (R00228, EC 1.2.1.10). Catalysed by acetaldehyde dehydrogenase: mhpF_2 (MPHO_44010), mhpF_1 (MPHO_21650).
